Lactobacillus sp. IWT25 strain IWT25 (Tjmoutinho/Lactobacillus): Atrazine degradation
Organism: Secundilactobacillus pentosiphilus
4 reactions and 3 genes.
The model file names no subsystems; reactions are grouped by the subsystem or pathway that their identifiers have in BiGG, VMH, KEGG or MetaCyc, so a group may be only a fragment of its pathway.

- H2O + H+ + Cyromazine <-> NH3 + N-Cyclopropylammeline in the cytosol. rxn04779 (EC 3.5.4.-), encoded by 1714682_._3_._peg_._928.
- H2O + H+ + N-Cyclopropylammeline <-> NH3 + N-Cyclopropylammelide in the cytosol. rxn04780 (EC 3.5.4.-), encoded by 1714682_._3_._peg_._928.
- H2O + H+ + N-Cyclopropylammelide <-> Cyanuric acid + Cyclopropylamine in the cytosol. rxn04781 (EC 3.5.4.-), encoded by 1714682_._3_._peg_._928.
- H2O + Biuret <-> NH3 + Allophanate in the cytosol. biuret amidohydrolase (EC 3.5.1.84), encoded by 1714682_._3_._peg_._1005 or 1714682_._3_._peg_._911.

Genes: 1714682_._3_._peg_._928, 1714682_._3_._peg_._1005, 1714682_._3_._peg_._911